Organism: Suicoccus acidiformans. Proteins placed by automatic annotation (unreviewed entries).

Sub-pathway: 2-oxobutanoate from L-threonine
Step 1 of 1: threonine ammonia-lyase (EC 4.3.1.19). Genes: ilvA (CL176_08585, A0A347WLU5)
  L-threonine = 2-oxobutanoate + NH4(+) [RHEA:22108]

Sub-pathway: L-isoleucine from 2-oxobutanoate
Step 1 of 4: acetolactate synthase (EC 2.2.1.6). Genes: ilvB (CL176_08605, A0A347WLU9), CL176_08610 (A0A347WLV0)
  2 pyruvate + H(+) = (2S)-2-acetolactate + CO2 [RHEA:25249]
Step 2 of 4: ketol-acid reductoisomerase (NADP(+)) (EC 1.1.1.86); ketol-acid reductoisomerase [NAD(P)(+)] (EC 1.1.1.383). Genes: ilvC (CL176_08615, A0A347WLV1)
  (2R)-2,3-dihydroxy-3-methylbutanoate + NADP(+) = (2S)-2-acetolactate + NADPH + H(+) [RHEA:22068]
  (2R,3R)-2,3-dihydroxy-3-methylpentanoate + NADP(+) = (S)-2-ethyl-2-hydroxy-3-oxobutanoate + NADPH + H(+) [RHEA:13493]
Step 3 of 4: dihydroxy-acid dehydratase (EC 4.2.1.9). Genes: ilvD (CL176_08600, A0A347WLU8)
  (2R)-2,3-dihydroxy-3-methylbutanoate = 3-methyl-2-oxobutanoate + H2O [RHEA:24809]
  (2R,3R)-2,3-dihydroxy-3-methylpentanoate = (S)-3-methyl-2-oxopentanoate + H2O [RHEA:27694]
Step 4 of 4: branched-chain-amino-acid transaminase (EC 2.6.1.42). Genes: CL176_02915 (A0A347WNN9)
  L-leucine + 2-oxoglutarate = 4-methyl-2-oxopentanoate + L-glutamate [RHEA:18321]
  L-valine + 2-oxoglutarate = 3-methyl-2-oxobutanoate + L-glutamate [RHEA:24813]
  L-isoleucine + 2-oxoglutarate = (S)-3-methyl-2-oxopentanoate + L-glutamate [RHEA:24801]

Pathway: L-isoleucine biosynthesis (amino-acid biosynthesis) in Suicoccus acidiformans.
